Clusters of the STRING functional association network
Organism: Streptomyces seoulensis

Mixed, incl. Transcription regulator HTH, LysR, and Fatty acid transmembrane transporter activity: D0Z67_15570, D0Z67_15255, D0Z67_15250, D0Z67_15245, D0Z67_14170, D0Z67_28135, D0Z67_28140, bla, D0Z67_28150, D0Z67_28155, D0Z67_28365, D0Z67_05000, D0Z67_04995, D0Z67_01780, D0Z67_01775, D0Z67_18190, D0Z67_18185, D0Z67_18180, D0Z67_25800, D0Z67_03640, D0Z67_03645, D0Z67_26395, D0Z67_26400, D0Z67_26405, D0Z67_26765, D0Z67_26870, D0Z67_27005
Transcription regulator HTH, LysR, and Beta-lactamase, class-A: D0Z67_15570, D0Z67_15255, D0Z67_15250, D0Z67_15245, D0Z67_14170, D0Z67_28135, D0Z67_28140, bla, D0Z67_28150, D0Z67_28155, D0Z67_28365, D0Z67_05000, D0Z67_04995, D0Z67_25800, D0Z67_03640, D0Z67_03645, D0Z67_26765, D0Z67_27005
LysR, substrate-binding, and Voltage-dependent anion channel: D0Z67_15570, D0Z67_15255, D0Z67_15250, D0Z67_15245, D0Z67_14170, D0Z67_28365, D0Z67_05000, D0Z67_04995, D0Z67_25800, D0Z67_03640, D0Z67_03645, D0Z67_26765, D0Z67_27005
LysR, substrate-binding: D0Z67_15570, D0Z67_14170, D0Z67_28365, D0Z67_25800, D0Z67_26765, D0Z67_27005
Beta-lactamase, class-A, and Cell wall: D0Z67_28135, D0Z67_28140, bla, D0Z67_28150, D0Z67_28155
Mixed, incl. Fatty acid transmembrane transporter activity, and SnoaL-like domain: D0Z67_01780, D0Z67_01775, D0Z67_26395, D0Z67_26400, D0Z67_26405, D0Z67_26870
Mixed, incl. Transposition, and Integrase, SAM-like, N-terminal: GCA_000725795_01546, GCA_000725795_01547, GCA_000725795_02072, GCA_000725795_02073, D0Z67_18835, D0Z67_18840, D0Z67_18845, D0Z67_18850, D0Z67_26200, D0Z67_26195, D0Z67_26190, D0Z67_25540, D0Z67_25535, D0Z67_25530, D0Z67_25520, GCA_000725795_03343, D0Z67_20690, D0Z67_20695, D0Z67_10585, D0Z67_10590, D0Z67_23940, GCA_000725795_05613, GCA_000725795_05857
Mixed, incl. Transposition, and Integrase, SAM-like, N-terminal: GCA_000725795_01546, GCA_000725795_01547, GCA_000725795_02072, GCA_000725795_02073, D0Z67_18835, D0Z67_18840, D0Z67_18845, D0Z67_18850, D0Z67_26200, D0Z67_26195, D0Z67_26190, GCA_000725795_03343, D0Z67_20690, D0Z67_20695, D0Z67_10585, D0Z67_10590, GCA_000725795_05613, GCA_000725795_05857
Mixed, incl. Transposase activity, and Putative transposase of IS4/5 family (DUF4096): GCA_000725795_01546, GCA_000725795_01547, GCA_000725795_02072, GCA_000725795_02073, D0Z67_26200, D0Z67_26195, D0Z67_26190, D0Z67_20690, D0Z67_20695, D0Z67_10585, D0Z67_10590, GCA_000725795_05613, GCA_000725795_05857
Putative transposase of IS4/5 family (DUF4096), and DDE transposase sub-family: GCA_000725795_01546, GCA_000725795_01547, GCA_000725795_02072, GCA_000725795_02073, GCA_000725795_05613, GCA_000725795_05857
Mixed, incl. Amino acid/polyamine transporter I, and Transcription cis-regulatory region binding: D0Z67_26200, D0Z67_26195, D0Z67_26190, D0Z67_20690, D0Z67_20695
Integrase, SAM-like, N-terminal, and 4-hydroxy-3-methylbut-2-en-1-yl diphosphate synthase activity: D0Z67_18835, D0Z67_18840, D0Z67_18845, D0Z67_18850, GCA_000725795_03343
Armadillo-type fold, and Single-stranded DNA endodeoxyribonuclease activity: D0Z67_25540, D0Z67_25535, D0Z67_25530, D0Z67_25520, D0Z67_23940
Cytochrome complex, and 4Fe-4S binding domain: D0Z67_14335, cydB, cydD, cydB-2, D0Z67_28350, cydB-3, D0Z67_28450, D0Z67_03220, D0Z67_03225, D0Z67_26255, D0Z67_26260, D0Z67_26270
Cytochrome complex: D0Z67_14335, cydB, cydD, D0Z67_03220, D0Z67_03225
Mixed, incl. Oxidoreductase activity, acting on paired donors, with incorporation or reduction of molecular oxygen, NAD(P)H as one donor, and incorporation of one atom of oxygen, and YbhB/YbcL: D0Z67_12495, D0Z67_02715, D0Z67_02710, D0Z67_00700, D0Z67_00695, D0Z67_00690, D0Z67_23210, D0Z67_03285, D0Z67_05890, D0Z67_05885, D0Z67_05880, D0Z67_05875, D0Z67_16890, D0Z67_16885, D0Z67_16880
Mostly uncharacterized, incl. Protein of unknown function DUF347, and Peptidoglycan turnover: D0Z67_13735, D0Z67_13725, D0Z67_13720, D0Z67_13715, D0Z67_08835, D0Z67_08830, D0Z67_08825, D0Z67_08820, D0Z67_08815, D0Z67_08185, D0Z67_08180, D0Z67_08090, D0Z67_08085, D0Z67_05425, D0Z67_05420, D0Z67_05415, D0Z67_05410, D0Z67_05405, D0Z67_05400, D0Z67_04880, D0Z67_04870, D0Z67_12910, D0Z67_12905, D0Z67_12900, D0Z67_12895, murQ, D0Z67_12880, D0Z67_12875, D0Z67_12870, D0Z67_12865, D0Z67_12860, D0Z67_12855, D0Z67_12850, D0Z67_12845, D0Z67_11645, D0Z67_11640, D0Z67_11635, D0Z67_02060, D0Z67_02050, D0Z67_01450, D0Z67_01330, D0Z67_01325, D0Z67_01320, GCA_000725795_02685, GCA_000725795_02686, D0Z67_19565, D0Z67_19570, D0Z67_19575, D0Z67_19580, D0Z67_19600, D0Z67_26215, D0Z67_26730, D0Z67_26735, anmK, D0Z67_10565
Mostly uncharacterized, incl. Protein of unknown function DUF347, and Sortase F: D0Z67_13735, D0Z67_13725, D0Z67_13720, D0Z67_13715, D0Z67_08835, D0Z67_08830, D0Z67_08825, D0Z67_08820, D0Z67_08815, D0Z67_08185, D0Z67_08180, D0Z67_08090, D0Z67_08085, D0Z67_05425, D0Z67_05420, D0Z67_05415, D0Z67_05410, D0Z67_05405, D0Z67_05400, D0Z67_11645, D0Z67_11640, D0Z67_11635, D0Z67_02060, D0Z67_02050, D0Z67_01450, D0Z67_01330, D0Z67_01325, D0Z67_01320, GCA_000725795_02685, GCA_000725795_02686, D0Z67_19565, D0Z67_19570, D0Z67_19575, D0Z67_19580, D0Z67_19600, D0Z67_26215, D0Z67_10565
Mixed, incl. Oxidoreductase activity, acting on paired donors, with incorporation or reduction of molecular oxygen, NAD(P)H as one donor, and incorporation of one atom of oxygen, and Copper: D0Z67_12495, D0Z67_02715, D0Z67_02710, D0Z67_23210, D0Z67_16890, D0Z67_16885, D0Z67_16880
Mixed, incl. Protein of unknown function DUF347, and Sodium:solute symporter family: D0Z67_08185, D0Z67_08180, D0Z67_05425, D0Z67_05420, D0Z67_05415, D0Z67_05410, D0Z67_05405, D0Z67_05400, D0Z67_02060, D0Z67_02050, D0Z67_01450, D0Z67_01330, D0Z67_01325, D0Z67_01320, GCA_000725795_02685, GCA_000725795_02686, D0Z67_19565, D0Z67_19570, D0Z67_19575, D0Z67_19580, D0Z67_19600, D0Z67_26215
Mostly uncharacterized, incl. Fermentation, and Xenobiotic transport: D0Z67_08185, D0Z67_08180, D0Z67_05425, D0Z67_05420, D0Z67_05415, D0Z67_05410, D0Z67_05405, D0Z67_05400, D0Z67_19565, D0Z67_19570, D0Z67_19575, D0Z67_19580, D0Z67_19600
Mixed, incl. Xenobiotic transport, and Protein of unknown function (DUF1343): D0Z67_08185, D0Z67_08180, D0Z67_05410, D0Z67_05405, D0Z67_05400, D0Z67_19600
Mixed, incl. Protein of unknown function DUF347, and Bile acid:sodium symporter: D0Z67_01450, D0Z67_01330, D0Z67_01325, D0Z67_01320, GCA_000725795_02685, GCA_000725795_02686, D0Z67_26215
Mixed, incl. dGTP catabolic process, and Domain of unknown function DUF1524: D0Z67_08835, D0Z67_08830, D0Z67_08825, D0Z67_08820, D0Z67_08815, D0Z67_08090, D0Z67_08085, D0Z67_11645, D0Z67_11640, D0Z67_11635
Mixed, incl. Domain of unknown function DUF1524, and Tetracyclin repressor-like, C-terminal domain (WHG): D0Z67_08090, D0Z67_08085, D0Z67_11645, D0Z67_11640, D0Z67_11635
Mixed, incl. dGTP catabolic process, and Sortase F: D0Z67_08835, D0Z67_08830, D0Z67_08825, D0Z67_08820, D0Z67_08815
Mixed, incl. Peptidoglycan turnover, and Glyoxalase/fosfomycin resistance/dioxygenase domain: D0Z67_04880, D0Z67_04870, D0Z67_12910, D0Z67_12905, D0Z67_12900, D0Z67_12895, murQ, D0Z67_12880, D0Z67_12875, D0Z67_12870, D0Z67_12865, D0Z67_12860, D0Z67_12855, D0Z67_12850, D0Z67_12845, D0Z67_26730, D0Z67_26735, anmK
Mixed, incl. Peptidoglycan turnover, and RpiR-like, SIS domain: D0Z67_12910, D0Z67_12905, D0Z67_12900, D0Z67_12895, murQ, D0Z67_12880, D0Z67_12875, D0Z67_12870, D0Z67_26730, D0Z67_26735, anmK
Mixed, incl. Peptidoglycan turnover, and RpiR-like, SIS domain: D0Z67_12905, murQ, D0Z67_12880, D0Z67_12875, D0Z67_12870, anmK
Mixed, incl. Copper, and Acetyltransferase (GNAT) family: D0Z67_12865, D0Z67_12860, D0Z67_12855, D0Z67_12850, D0Z67_12845
Mixed, incl. ER-bound oxygenase mpaB/mpaB/Rubber oxygenase, catalytic domain, and Protein of unknown function DUF6479: D0Z67_28115, D0Z67_28960, D0Z67_00915, D0Z67_00910, D0Z67_00905, D0Z67_00900, D0Z67_00895, D0Z67_03665, D0Z67_03670, D0Z67_03675, D0Z67_03680, D0Z67_03705
Mixed, incl. Protein of unknown function DUF6479, and ER-bound oxygenase mpaB/mpaB/Rubber oxygenase, catalytic domain: D0Z67_00915, D0Z67_00910, D0Z67_00905, D0Z67_00900, D0Z67_00895
Mixed, incl. L-threonine transmembrane transporter activity, and Phenazine biosynthesis-like protein: D0Z67_03665, D0Z67_03670, D0Z67_03675, D0Z67_03680, D0Z67_03705
Mixed, incl. Helix-turn-helix, HxlR type, and CAP domain: D0Z67_27395, D0Z67_27400, D0Z67_22795, GCA_000725795_03398, GCA_000725795_03399, D0Z67_22820, D0Z67_22825, D0Z67_22830, D0Z67_22835, D0Z67_22840, D0Z67_21000, D0Z67_21005, D0Z67_21010, D0Z67_21015, D0Z67_21025, D0Z67_21035, D0Z67_16955, D0Z67_16950, rarD, D0Z67_16935, D0Z67_16930
Mixed, incl. Helix-turn-helix, HxlR type, and CAP domain: D0Z67_27395, D0Z67_27400, D0Z67_21000, D0Z67_21005, D0Z67_21010, D0Z67_21015, D0Z67_21025, D0Z67_21035, D0Z67_16955, D0Z67_16950, rarD, D0Z67_16935, D0Z67_16930
Mixed, incl. Male sterility protein, and Helix-turn-helix, HxlR type: D0Z67_16955, D0Z67_16950, rarD, D0Z67_16935, D0Z67_16930
Mixed, incl. CAP domain, and Acylphosphatase: D0Z67_21000, D0Z67_21010, D0Z67_21015, D0Z67_21025, D0Z67_21035
Mixed, incl. HxlR-like helix-turn-helix, and Enolpyruvate transferase domain: GCA_000725795_03399, D0Z67_22820, D0Z67_22825, D0Z67_22830, D0Z67_22835, D0Z67_22840
Mixed, incl. Acetyltransferase (GNAT) domain, and DivIVA domain: D0Z67_27345, GCA_000725795_00415, D0Z67_27360, D0Z67_08365, D0Z67_08360, D0Z67_08355, D0Z67_11990, D0Z67_11985, D0Z67_11980, GCA_000725795_02808, D0Z67_19095, D0Z67_19105, D0Z67_19115, D0Z67_19120, D0Z67_19130
Mixed, incl. DivIVA domain, and Regulation of phosphorylation: GCA_000725795_02808, D0Z67_19095, D0Z67_19105, D0Z67_19115, D0Z67_19120, D0Z67_19130
